Biosynthesis of EPA-derived SPMs

Organism: Mus musculus
Source: Reactome R-MMU-9018679; GO: long-chain fatty acid biosynthetic process (GO:0042759)

Inferred computationally, by protein orthology, from the curated human pathway; names of forms and residue numbers follow that pathway's proteins.

Parent pathway: Biosynthesis of specialized proresolving mediators (SPMs)
Contains the pathways:
- Biosynthesis of E-series 18(S)-resolvins
- Biosynthesis of E-series 18(R)-resolvins

References, PMID: 11034610, 21766791, 12391014, 19050288, 26393581, 28694914

Steps:

Reaction 1: Ac-PTGS2 dimer oxidises EPA to 18(R)-HpEPE or 18(S)-HpEPE
Inputs: EPA + O2
Outputs: 18(S)-HpEPE, 18(R)-HpEPE
Compartment: cytosol
Enzyme or catalyst: Ac-PTGS2 dimer [endoplasmic reticulum membrane], oxidoreductase activity, acting on single donors with incorporation of molecular oxygen, incorporation of two atoms of oxygen (EC 1.13.11)
Where:
  EPA = all-cis-5,8,11,14,17-icosapentaenoate
  18(S)-HpEPE, 18(R)-HpEPE = any of 18(S)-HpEPE, 18(R)-HpEPE
  18(S)-HpEPE = (18S)-hydroperoxyicosapentaenoic acid
  18(R)-HpEPE = (5Z,8Z,11Z,14Z,16E,18R)-18-hydroperoxyicosapentaenoic acid
  Ac-PTGS2 dimer = complex of PTGS2, O-acetyl-L-serine-PTGS2 (Ptgs2), heme b
  O-acetyl-L-serine-PTGS2 (Ptgs2): with O-acetyl-L-serine at 516
References, PMID: 11034610, 26859324, 21206090, 23786234
Follows, from another pathway: ASA- acetylates PTGS2 (in Synthesis of Prostaglandins (PG) and Thromboxanes (TX))
Leads on, in another pathway, to: GPX4-2 reduces 18(R)-HpEPE to 18(R)-HEPE (in Biosynthesis of E-series 18(R)-resolvins); GPX4-2 reduces 18(S)-HpEPE to 18(S)-HEPE (in Biosynthesis of E-series 18(S)-resolvins)

Genes (sub-pathways included) (6): Alox15, Alox5, Gpx4, Hpgd, Lta4h, Ptgs2